# Galactose metabolism - Thermodesulfobacterium sp. TA1
KEGG pathway thet00052
Organism: Thermodesulfobacterium sp. TA1 (Prokaryotes > Bacteria > Thermodesulfobacteriota > Thermodesulfobacterium)
Genes are placed on KEGG's reference pathway by orthology. The organism may not use every step.
Class: Metabolism > Carbohydrate metabolism

[Reactions]
* UDP-alpha-D-galactose <=> UDP-glucose. UDP-glucose <=> UDP-alpha-D-galactose (R00291, EC 5.1.3.2). Catalysed by UDP-glucose 4-epimerase: galE (F1847_00290), galE (F1847_00585).
* D-Tagatose 6-phosphate <=> D-Tagatose 1,6-bisphosphate. D-Tagatose 6-phosphate + ATP <=> D-Tagatose 1,6-bisphosphate + ADP (R03236, EC 2.7.1.11). Catalysed by 6-phosphofructokinase 1: F1847_03960.
* D-Tagatose 6-phosphate <=> D-Tagatose 1,6-bisphosphate. CTP + D-Tagatose 6-phosphate <=> CDP + D-Tagatose 1,6-bisphosphate (R03237, EC 2.7.1.11). Catalysed by 6-phosphofructokinase 1: F1847_03960.
* D-Tagatose 6-phosphate <=> D-Tagatose 1,6-bisphosphate. UTP + D-Tagatose 6-phosphate <=> UDP + D-Tagatose 1,6-bisphosphate (R03238, EC 2.7.1.11). Catalysed by 6-phosphofructokinase 1: F1847_03960.
* D-Tagatose 6-phosphate <=> D-Tagatose 1,6-bisphosphate. ITP + D-Tagatose 6-phosphate <=> IDP + D-Tagatose 1,6-bisphosphate (R03239, EC 2.7.1.11). Catalysed by 6-phosphofructokinase 1: F1847_03960.
* alpha-D-Glucose <=> alpha-D-Glucose 6-phosphate. ATP + alpha-D-Glucose <=> ADP + alpha-D-Glucose 6-phosphate (R01786, EC 2.7.1.2). Catalysed by glucokinase: F1847_08620.
* D-Glucose 1-phosphate <=> UDP-glucose. UTP + D-Glucose 1-phosphate <=> Diphosphate + UDP-glucose (R00289, EC 2.7.7.9). Catalysed by UTP--glucose-1-phosphate uridylyltransferase: F1847_05260.
* D-Glucose 1-phosphate <=> alpha-D-Glucose 6-phosphate (R00959, EC 5.4.2.2). Catalysed by phosphomannomutase / phosphoglucomutase: F1847_06675.
